Path2Models BMID000000140437: Sulfur metabolism
Organism: Thermotoga sp. (strain RQ2)
3 reactions and 5 genes.
The model assigns no subsystems; reactions are grouped by the KEGG pathway of their KEGG reaction, so a group may be only a fragment of its pathway. Arrows are two-way because the pipeline did not curate directions.

1. O3-acetyl-L-serine:hydrogen-sulfide 2-amino-2-carboxyethyltransferase (MNXR30965_i), EC 2.5.1.47, 2.5.1.49, 2.5.1.65, 4.2.99.8
   acetate + L-cysteine zwitterion ⇌ O-acetyl-L-serine zwitterion + hydrogen sulfide  (intracellular)
   Genes: TRQ2_0264 or MetaCyc_GH49_269_MONOMER
   KEGG R00897

2. acetyl-CoA:L-serine O-acetyltransferase (MNXR4808_i), EC 2.3.1.30
   CoA + O-acetyl-L-serine zwitterion ⇌ acetyl-CoA(4-) + L-serine  (intracellular)
   Genes: TRQ2_0263 or MetaCyc_GH49_268_MONOMER
   KEGG R00586

3. Succinyl-CoA:L-homoserine O-succinyltransferase (MNXR3051_i), EC 2.3.1.46
   CoA + O-succinyl-L-homoserinate(1-) ⇌ L-homoserine zwitterion + succinyl-CoA(5-)  (intracellular)
   Genes: TRQ2_0046
   KEGG R01777

Genes: TRQ2_0264, MetaCyc_GH49_269_MONOMER, TRQ2_0263, MetaCyc_GH49_268_MONOMER, TRQ2_0046